Polyketide sugar unit biosynthesis - Bradyrhizobium septentrionale
KEGG pathway bsep00523
Organism: Bradyrhizobium septentrionale (Prokaryotes > Bacteria > Alphaproteobacteria > Bradyrhizobium)
The steps and any description are KEGG's general ones. This genome's genes are matched to them by orthology.
Class: Metabolism > Metabolism of terpenoids and polyketides

## dTDP-L-Rha biosynthesis, Glc-1P => dTDP-L-Rha (module M00793, complete in this genome)
1) D-Glucose 1-phosphate => dTDP-glucose. dTTP + D-Glucose 1-phosphate <=> Diphosphate + dTDP-glucose (R02328, EC 2.7.7.24). Catalysed by glucose-1-phosphate thymidylyltransferase: rfbA (HAP48_0031650), rfbA (HAP48_0047545).
2) dTDP-glucose => dTDP-4-oxo-6-deoxy-D-glucose. dTDP-glucose <=> dTDP-4-oxo-6-deoxy-D-glucose + H2O (R06513, EC 4.2.1.46). Catalysed by dTDP-glucose 4,6-dehydratase: rfbB (HAP48_0031645), rfbB (HAP48_0047540).
3) dTDP-4-oxo-6-deoxy-D-glucose <=> dTDP-4-dehydro-beta-L-rhamnose (R06514, EC 5.1.3.13). Catalysed by dTDP-4-dehydrorhamnose 3,5-epimerase: rfbC (HAP48_0031655).
4) dTDP-4-dehydro-beta-L-rhamnose => dTDP-L-rhamnose. dTDP-L-rhamnose + NADP+ <=> dTDP-4-dehydro-beta-L-rhamnose + NADPH + H+ (R02777, EC 1.1.1.133). Catalysed by dTDP-4-dehydrorhamnose reductase: rfbD (HAP48_0031660).

## Compounds on the reference map, across all species
D-Glucose 1-phosphate; dTDP-4-dehydro-beta-L-rhamnose; dTDP-glucose; dTDP-6-deoxy-beta-L-talose; dTDP-L-rhamnose; dTDP-4-amino-4,6-dideoxy-D-glucose; dTDP-D-glucuronate; dTDP-3,4-dioxo-2,6-dideoxy-D-glucose; dTDP-D-fucose; dTDP-4-dimethylamino-4,6-dideoxy-5-C-methyl-D-allose; dTDP-4-oxo-5-C-methyl-L-rhamnose; dTDP-4-amino-4,6-dideoxy-5-C-methyl-D-allose; dTDP-4-oxo-6-deoxy-D-glucose; dTDP-3-oxo-6-deoxy-D-glucose; dTDP-3-oxo-4,6-dideoxy-D-glucose; dTDP-3-amino-3,4,6-trideoxy-D-glucose; dTDP-D-desosamine; dTDP-6-deoxy-D-allose; dTDP-3-methyl-4-oxo-2,6-dideoxy-L-allose; dTDP-L-mycarose; Maltol; dTDP-L-megosamine; dTDP-L-olivose; dTDP-L-oleandrose; dTDP-4-oxo-2,6-dideoxy-D-glucose; dTDP-3-amino-3,6-dideoxy-D-glucose; dTDP-4-oxo-6-deoxy-D-allose; dTDP-4-oxo-2,6-dideoxy-L-mannose; dTDP-4-oxo-2,6-dideoxy-D-allose; dTDP-D-mycaminose; dTDP-3-amino-2,3,6-trideoxy-4-keto-D-glucose; dTDP-5-dimethyl-L-lyxose; dTDP-3-oxo-2,6-dideoxy-D-glucose; dTDP-2,6-dideoxy-D-kanosamine; dTDP-D-angolosamine; dTDP-4-oxo-2,3,6-trideoxy-D-glucose; dTDP-4-amino-2,3,4,6-tetradeoxy-D-glucose; dTDP-D-forosamine; dTDP-3-methyl-4-oxo-2,6-dideoxy-D-glucose; dTDP-3-amino-3,6-dideoxy-alpha-D-galactopyranose; dTDP-3-dimethylamino-3,6-dideoxy-alpha-D-galactopyranose; dTDP-3-dehydro-6-deoxy-alpha-D-galactopyranose; dTDP-3-acetamido-3,6-dideoxy-alpha-D-galactopyranose; dTDP-alpha-D-fucofuranose; dTDP-3-O-methyl-4-oxo-2,6-dideoxy-L-mannose; dTDP-3-N,N-dimethylamino-2,3,6-trideoxy-4-keto-D-glucose; dTDP-3-N,N-dimethylamino-4-oxo-2,3,6-trideoxy-L-allose; dTDP-4-hydroxyamino-4,6-dideoxy-alpha-D-glucose; dTDP-4-deoxy-4-thio-alpha-D-digitoxose; dTDP-3-O-methyl-beta-L-rhamnose; dTDP-4-oxo-alpha-D-xylose; dTDP-4-oxo-2-deoxy-alpha-D-pentos-2-ene; dTDP-4-oxo-2-deoxy-beta-L-xylose; dTDP-4-amino-2,4-dideoxy-beta-L-xylose; dTDP-4-methylamino-2,4-dideoxy-beta-L-xylose; dTDP-4-ethylamino-3-O-methyl-2,4-dideoxy-L-threo-pentopyranose; dTDP-3-methyl-4-oxo-alpha-D-ribopyranose; dTDP-madurosamine

## Modules complete in this genome
dTDP-L-Rha biosynthesis, Glc-1P => dTDP-L-Rha (M00793)

## Related pathways
Novobiocin biosynthesis; Amino sugar and nucleotide sugar metabolism; Streptomycin biosynthesis; Biosynthesis of enediyne antibiotics
